A KEGG organism pathway
Organism: Streptococcus intermedius JTH08 (Prokaryotes > Bacteria > Bacilli > Streptococcus)
Genes are placed on KEGG's reference pathway by orthology. The organism may not use every step.

## Reactions
- L-Alanine <=> D-Alanine (R00401, EC 5.1.1.1). Catalysed by alanine racemase: alr (SCIM_1292).
- D-Alanine => D-Alanyl-D-alanine. ATP + 2 D-Alanine <=> ADP + Orthophosphate + D-Alanyl-D-alanine (R01150, EC 6.3.2.4). Catalysed by D-alanine-D-alanine ligase: ddlA (SCIM_1163).
- D-Alanine => O-D-Alanyl-poly(ribitol phosphate). ATP + D-Alanine + Poly(ribitol phosphate) <=> AMP + Diphosphate + O-D-Alanyl-poly(ribitol phosphate) (R02718, EC 6.1.1.13). Catalysed by D-alanine--poly(phosphoribitol) ligase subunit 1: dltA (SCIM_1659).
- L-Aspartate <=> D-Aspartate (R00491, EC 5.1.1.13). Catalysed by aspartate racemase: SCIM_0039.
- D-Glutamate => UDP-N-acetylmuramoyl-L-alanyl-D-glutamate. ATP + UDP-N-acetylmuramoyl-L-alanine + D-Glutamate <=> ADP + Orthophosphate + UDP-N-acetylmuramoyl-L-alanyl-D-glutamate (R02783, EC 6.3.2.9). Catalysed by UDP-N-acetylmuramoylalanine--D-glutamate ligase: murD (SCIM_0407).
- L-Glutamate <=> D-Glutamate (R00260, EC 5.1.1.3). Catalysed by glutamate racemase: murI (SCIM_1213).
- meso-2,6-Diaminoheptanedioate => L-Lysine. meso-2,6-Diaminoheptanedioate <=> L-Lysine + CO2 (R00451, EC 4.1.1.20). Catalysed by diaminopimelate decarboxylase: lysA (SCIM_1214).

Name of this pathway: D-Amino acid metabolism - Streptococcus intermedius JTH08
KEGG pathway sie00470
Class: Metabolism > Metabolism of other amino acids
